AGORA2 Vibrio furnissii CIP 102972: Fatty acid synthesis
Organism: Vibrio furnissii CIP 102972
122 reactions and 27 genes.

- H+ + Malonyl-[acyl-carrier protein] + Octanoyl-ACP (n-C8:0ACP) → 3-Oxodecanoyl-[acyl-carrier protein] + acyl carrier protein + CO2 in the cytosol. 3-oxoacyl-[acyl-carrier-protein] synthase (n-C10:0) (EC 2.3.1.41), encoded by (VFA_RS10900 and VFA_RS04070) or VFA_RS03000 or FIU11_RS21250 [WP_004727670.1].
- 3-Oxodecanoyl-[acyl-carrier protein] + H+ + NADPH ⇌ (R)-3-Hydroxydecanoyl-[acyl-carrier protein] + NADP+ in the cytosol. 3-oxoacyl-[acyl-carrier-protein] reductase (n-C10:0) (EC 1.1.1.100), encoded by VFA_RS17565 or VFA_RS17400 or VFA_RS15725 or VFA_RS16575.
- CoA + Dodecanoyl-ACP (n-C12:0ACP) ⇌ acyl carrier protein + Dodecanoyl-CoA (n-C12:0CoA) in the cytosol. [Acyl-carrier-protein] acetyltransferase, no gene assigned.
- Dodecanoyl-CoA (n-C12:0CoA) + FAD ⇌ trans-Dodec-2-enoyl-CoA + FADH2 in the cytosol. acyl-CoA dehydrogenase (dodecanoyl-CoA) (EC 1.3.3.6, 1.3.8.7, 1.3.8.8), encoded by VFA_RS08760.
- trans-Dodec-2-enoyl-CoA + H+ + NADH → Dodecanoyl-CoA (n-C12:0CoA) + NAD+ in the cytosol. acyl-CoA dehydrogenase (dodecanoyl-CoA), reversed (EC 1.3.8.7, 1.3.8.8), encoded by VFA_RS08840.
- (S)-3-Hydroxydodecanoyl-CoA ⇌ trans-Dodec-2-enoyl-CoA + H2O in the cytosol. 3-hydroxyacyl-CoA dehydratase (3-hydroxydodecanoyl-CoA) (EC 4.2.1.17), encoded by VFA_RS20145 or WP_004727843.1 or VFA_RS09860 or FIU11_RS22110 [WP_038151952.1].
- 10-methyl-undecanoyl-ACP + H+ + Malonyl-[acyl-carrier protein] → 12-methyl-3-oxo-tridecanoyl-ACP + acyl carrier protein + CO2 in the cytosol. 10-methyl-undecanoyl-ACPmalonyl-[acyl-carrier-protein] C-acyltransferase (decarboxylating) (EC 2.3.1.41), encoded by VFA_RS10900 and VFA_RS04070.
- 12-methyl-3-oxo-tridecanoyl-ACP + H+ + NADPH ⇌ 12-methyl-3-hydroxy-tridecanoyl-ACP + NADP+ in the cytosol. 12-methyl-3-oxo-tridecanoyl-ACPNADP+ oxidoreductase (EC 1.1.1.100), encoded by VFA_RS15725 or VFA_RS16575 or VFA_RS17400 or VFA_RS17565.
- Decanoyl-ACP (n-C10:0ACP) + H+ + Malonyl-[acyl-carrier protein] → 3-Oxododecanoyl-[acyl-carrier protein] + acyl carrier protein + CO2 in the cytosol. 3-oxoacyl-[acyl-carrier-protein] synthase (n-C12:0) (EC 2.3.1.41), encoded by (VFA_RS10900 and VFA_RS04070) or VFA_RS03000 or FIU11_RS21250 [WP_004727670.1].
- 3-Oxododecanoyl-[acyl-carrier protein] + H+ + NADPH ⇌ (R)-3-Hydroxydodecanoyl-[acyl-carrier protein] + NADP+ in the cytosol. 3-oxoacyl-[acyl-carrier-protein] reductase (n-C12:0) (EC 1.1.1.100), encoded by VFA_RS17565 or VFA_RS16575 or VFA_RS15725 or VFA_RS17400.
- 12-methyl-tridecanoyl-ACP + H+ + Malonyl-[acyl-carrier protein] → 14-methyl-3-oxo-pentadecanoyl-ACP + acyl carrier protein + CO2 in the cytosol. 12-methyl-tridecanoyl-ACPmalonyl-[acyl-carrier-protein] C-acyltransferase (decarboxylating) (EC 2.3.1.41), encoded by VFA_RS04070 and VFA_RS10900.
- 14-methyl-3-oxo-pentadecanoyl-ACP + H+ + NADPH ⇌ 14-methyl-3-hydroxy-pentadecanoyl-ACP + NADP+ in the cytosol. 14-methyl-3-oxo-pentadecanoyl-ACPNADP+ oxidoreductase (EC 1.1.1.100), encoded by VFA_RS17565 or VFA_RS17400 or VFA_RS16575 or VFA_RS15725.
- Dodecanoyl-ACP (n-C12:0ACP) + H+ + Malonyl-[acyl-carrier protein] → 3-Oxotetradecanoyl-[acyl-carrier protein] + acyl carrier protein + CO2 in the cytosol. 3-oxoacyl-[acyl-carrier-protein] synthase (n-C14:0) (EC 2.3.1.41), encoded by (VFA_RS10900 and VFA_RS04070) or VFA_RS03000 or FIU11_RS21250 [WP_004727670.1].
- 3-Oxotetradecanoyl-[acyl-carrier protein] + H+ + NADPH ⇌ (R)-3-Hydroxytetradecanoyl-[acyl-carrier protein] + NADP+ in the cytosol. 3-oxoacyl-[acyl-carrier-protein] reductase (n-C14:0) (EC 1.1.1.100), encoded by VFA_RS17565 or VFA_RS16575 or VFA_RS15725 or VFA_RS17400.
- H+ + Malonyl-[acyl-carrier protein] + Myristoyl-ACP (n-C14:0ACP) → 3-Oxohexadecanoyl-[acyl-carrier protein] + acyl carrier protein + CO2 in the cytosol. 3-oxoacyl-[acyl-carrier-protein] synthase (n-C16:0) (EC 2.3.1.41), encoded by (VFA_RS10900 and VFA_RS04070) or VFA_RS03000 or FIU11_RS21250 [WP_004727670.1].
- 3-Oxohexadecanoyl-[acyl-carrier protein] + H+ + NADPH ⇌ R-3-hydroxypalmitoyl-[acyl-carrier protein] + NADP+ in the cytosol. 3-oxoacyl-[acyl-carrier-protein] reductase (n-C16:0) (EC 1.1.1.100), encoded by VFA_RS17565 or VFA_RS17400 or VFA_RS16575 or VFA_RS15725.
- H+ + Malonyl-[acyl-carrier protein] + Palmitoyl-ACP (n-C16:0ACP) → 3-Oxooctadecanoyl-[acyl-carrier protein] + acyl carrier protein + CO2 in the cytosol. 3-oxoacyl-[acyl-carrier-protein] synthase (n-C18:0) (EC 2.3.1.41), encoded by VFA_RS10900 and VFA_RS04070.
- 3-Oxooctadecanoyl-[acyl-carrier protein] + H+ + NADPH ⇌ (R)-3-Hydroxyoctadecanoyl-[acyl-carrier protein] + NADP+ in the cytosol. 3-oxoacyl-[acyl-carrier-protein] reductase (n-C18:0) (EC 1.1.1.100), encoded by VFA_RS15725 or VFA_RS16575 or VFA_RS17400 or VFA_RS17565.
- 2-methylpropionyl-ACP,isobutyryl-ACP + H+ + Malonyl-[acyl-carrier protein] → 4-methyl-3-oxo-pentanoyl-ACP + acyl carrier protein + CO2 in the cytosol. 2-methylpropionyl-ACPmalonyl-[acyl-carrier-protein] C-acyltransferase (decarboxylating) (EC 2.3.1.41), encoded by VFA_RS10900 and VFA_RS04070.
- 4-methyl-3-oxo-pentanoyl-ACP + H+ + NADPH ⇌ 4-methyl-3-hydroxy-pentanoyl-ACP + NADP+ in the cytosol. 4-methyl-3-oxo-pentanoyl-ACPNADP+ oxidoreductase (EC 1.1.1.100), encoded by VFA_RS15725 or VFA_RS16575 or VFA_RS17400 or VFA_RS17565.
- 3-methylbutanoyl-ACP,isovaleryl-ACP + H+ + Malonyl-[acyl-carrier protein] → 5-methyl-3-oxo-hexanoyl-ACP + acyl carrier protein + CO2 in the cytosol. 3-methylbutanoyl-ACPmalonyl-[acyl-carrier-protein] C-acyltransferase (decarboxylating) (EC 2.3.1.41), encoded by VFA_RS10900 and VFA_RS04070.
- 5-methyl-3-oxo-hexanoyl-ACP + H+ + NADPH ⇌ 5-methyl-3-hydroxy-hexanoyl-ACP + NADP+ in the cytosol. 5-methyl-3-oxo-hexanoyl-ACPNADP+ oxidoreductase (EC 1.1.1.100), encoded by VFA_RS17565 or VFA_RS16575 or VFA_RS15725 or VFA_RS17400.
- 5-methyl-3-hydroxy-hexanoyl-ACP → 5-methyl-trans-hex-2-enoyl-ACP + H2O in the cytosol. 5-methyl-3-hydroxy-hexanoyl-ACP hydro-lyase (EC 4.2.1.59), no gene assigned.
- 5-methyl-trans-hex-2-enoyl-ACP + H+ + NADPH → 5-methyl-hexanoyl-ACP + NADP+ in the cytosol. 5mthex2eACP[c][e]:nad[c]P+ oxidoreductase (A-specific) (EC 1.3.1.10), no gene assigned.
- 5-methyl-hexanoyl-ACP + H+ + Malonyl-[acyl-carrier protein] → 7-methyl-3-oxo-octanoyl-ACP + acyl carrier protein + CO2 in the cytosol. 5-methyl-hexanoyl-ACPmalonyl-[acyl-carrier-protein] C-acyltransferase (decarboxylating) (EC 2.3.1.41), encoded by VFA_RS10900 and VFA_RS04070.
- 7-methyl-3-oxo-octanoyl-ACP + H+ + NADPH ⇌ 7-methyl-3-hydroxy-octanoyl-ACP + NADP+ in the cytosol. 7-methyl-3-oxo-octanoyl-ACPNADP+ oxidoreductase (EC 1.1.1.100), encoded by VFA_RS17400 or VFA_RS15725 or VFA_RS16575 or VFA_RS17565.
- 7-methyl-3-hydroxy-octanoyl-ACP → 7-methyl-trans-oct-2-enoyl-ACP + H2O in the cytosol. 7-methyl-3-hydroxy-octanoyl-ACP hydro-lyase (EC 4.2.1.59), no gene assigned.
- 7-methyl-trans-oct-2-enoyl-ACP + H+ + NADPH → 7-methyl-octanoyl-ACP + NADP+ in the cytosol. 7mtoct2eACP[c][e]:nad[c]P+ oxidoreductase (A-specific) (EC 1.3.1.10), no gene assigned.
- 7-methyl-octanoyl-ACP + H+ + Malonyl-[acyl-carrier protein] → 9-methyl-3-oxo-decanoyl-ACP + acyl carrier protein + CO2 in the cytosol. 7-methyl-octanoyl-ACPmalonyl-[acyl-carrier-protein] C-acyltransferase (decarboxylating) (EC 2.3.1.41), encoded by VFA_RS04070 and VFA_RS10900.
- 9-methyl-3-oxo-decanoyl-ACP + H+ + NADPH ⇌ 9-methyl-3-hydroxy-decanoyl-ACP + NADP+ in the cytosol. 9-methyl-3-oxo-decanoyl-ACPNADP+ oxidoreductase (EC 1.1.1.100), encoded by VFA_RS17400 or VFA_RS15725 or VFA_RS16575 or VFA_RS17565.
- 9-methyl-3-hydroxy-decanoyl-ACP → 9-methyl-trans-dec-2-enoyl-ACP + H2O in the cytosol. 9-methyl-3-hydroxy-decanoyl-ACP hydro-lyase (EC 4.2.1.59), no gene assigned.
- 9-methyl-trans-dec-2-enoyl-ACP + H+ + NADH → 9-methyl-decanoyl-ACP + NAD+ in the cytosol. 9-methyl-trans-dec-2-enoyl-ACPNAD+ oxidoreductase (A-specific) (EC 1.3.1.9), no gene assigned.
- 9-methyl-decanoyl-ACP + H+ + Malonyl-[acyl-carrier protein] → 11-methyl-3-oxo-dodecanoyl-ACP + acyl carrier protein + CO2 in the cytosol. 9-methyl-decanoyl-ACPmalonyl-[acyl-carrier-protein] C-acyltransferase (decarboxylating) (EC 2.3.1.41), encoded by VFA_RS10900 and VFA_RS04070.
- 11-methyl-3-oxo-dodecanoyl-ACP + H+ + NADPH ⇌ 11-methyl-3-hydroxy-dodecanoyl-ACP + NADP+ in the cytosol. 11-methyl-3-oxo-dodecanoyl-ACPNADP+ oxidoreductase (EC 1.1.1.100), encoded by VFA_RS17565 or VFA_RS16575 or VFA_RS15725 or VFA_RS17400.
- 11-methyl-3-hydroxy-dodecanoyl-ACP → 11-methyl-trans-dodec-2-enoyl-ACP + H2O in the cytosol. 11-methyl-3-hydroxy-dodecanoyl-ACP hydro-lyase (EC 4.2.1.59), no gene assigned.
- 11-methyl-trans-dodec-2-enoyl-ACP + H+ + NADH → 11-methyl-dodecanoyl-ACP + NAD+ in the cytosol. 11-methyl-trans-dodec-2-enoyl-ACPNAD+ oxidoreductase (A-specific) (EC 1.3.1.9), no gene assigned.
- 11-methyl-dodecanoyl-ACP + H+ + Malonyl-[acyl-carrier protein] → 13-methyl-3-oxo-tetra-decanoyl-ACP + acyl carrier protein + CO2 in the cytosol. 11-methyl-dodecanoyl-ACPmalonyl-[acyl-carrier-protein] C-acyltransferase (decarboxylating) (EC 2.3.1.41), encoded by VFA_RS10900 and VFA_RS04070.
- 13-methyl-3-oxo-tetra-decanoyl-ACP + H+ + NADPH ⇌ 13-methyl-3-hydroxy-tetra-decanoyl-ACP + NADP+ in the cytosol. 13-methyl-3-oxo-tetra-decanoyl-ACPNADP+ oxidoreductase (EC 1.1.1.100), encoded by VFA_RS17565 or VFA_RS17400 or VFA_RS16575 or VFA_RS15725.
- 13-methyl-3-hydroxy-tetra-decanoyl-ACP → 13-methyl-trans-tetra-dec-2-enoyl-ACP + H2O in the cytosol. 13-methyl-3-hydroxy-tetra-decanoyl-ACP hydro-lyase (EC 4.2.1.59), no gene assigned.
- 13-methyl-trans-tetra-dec-2-enoyl-ACP + H+ + NADH → 13-methyl-tetra-decanoyl-ACP + NAD+ in the cytosol. 13-methyl-trans-tetra-dec-2-enoyl-ACPNAD+ oxidoreductase (A-specific) (EC 1.3.1.9), no gene assigned.
- 13-methyl-tetra-decanoyl-ACP + H+ + Malonyl-[acyl-carrier protein] → 15-methyl-3-oxo-hexa-decanoyl-ACP + acyl carrier protein + CO2 in the cytosol. 13-methyl-tetra-decanoyl-ACPmalonyl-[acyl-carrier-protein] C-acyltransferase (decarboxylating) (EC 2.3.1.41), encoded by VFA_RS10900 and VFA_RS04070.
- 15-methyl-3-oxo-hexa-decanoyl-ACP + H+ + NADPH ⇌ 15-methyl-3-hydroxy-hexa-decanoyl-ACP + NADP+ in the cytosol. 15-methyl-3-oxo-hexa-decanoyl-ACPNADP+ oxidoreductase (EC 1.1.1.100), encoded by VFA_RS17400 or VFA_RS15725 or VFA_RS16575 or VFA_RS17565.
- 15-methyl-3-hydroxy-hexa-decanoyl-ACP → 15-methyl-trans-hexa-dec-2-enoyl-ACP + H2O in the cytosol. 15-methyl-3-hydroxy-hexa-decanoyl-ACP hydro-lyase (EC 4.2.1.59), no gene assigned.
- 15-methyl-trans-hexa-dec-2-enoyl-ACP + H+ + NADPH → 15-methyl-hexa-decanoyl-ACP + NADP+ in the cytosol. 15mtpalm2eACP[c][e]:nad[c]P+ oxidoreductase (A-specific) (EC 1.3.1.10), no gene assigned.
- 2-methylbutanoyl-ACP,2-methylbutyryl-ACP + H+ + Malonyl-[acyl-carrier protein] → 4-methyl-3-oxo-hexanoyl-ACP + acyl carrier protein + CO2 in the cytosol. 4-methyl-3-oxo-hexanoyl-ACPmalonyl-[acyl-carrier-protein] C-acyltransferase (decarboxylating) (EC 2.3.1.41), encoded by VFA_RS04070 and VFA_RS10900.
- 4-methyl-3-oxo-hexanoyl-ACP + H+ + NADPH ⇌ 4-methyl-3-hydroxy-hexanoyl-ACP + NADP+ in the cytosol. 4-methyl-3-oxo-hexanoyl-ACPNADP+ oxidoreductase (EC 1.1.1.100), encoded by VFA_RS17565 or VFA_RS16575 or VFA_RS15725 or VFA_RS17400.
- 4-methyl-3-hydroxy-hexanoyl-ACP → 4-methyl-trans-hex-2-enoyl-ACP + H2O in the cytosol. 4-methyl-3-hydroxy-hexanoyl-ACP hydro-lyase (EC 4.2.1.59), no gene assigned.
- 4-methyl-trans-hex-2-enoyl-ACP + H+ + NADPH → 4-methyl-hexanoyl-ACP + NADP+ in the cytosol. 4mthex2eACP[c][e]:nad[c]P+ oxidoreductase (A-specific) (EC 1.3.1.10), no gene assigned.
- 4-methyl-hexanoyl-ACP + H+ + Malonyl-[acyl-carrier protein] → 6-methyl-3-oxo-octanoyl-ACP + acyl carrier protein + CO2 in the cytosol. 4-methyl-hexanoyl-ACPmalonyl-[acyl-carrier-protein] C-acyltransferase (decarboxylating) (EC 2.3.1.41), encoded by VFA_RS04070 and VFA_RS10900.
- 6-methyl-3-oxo-octanoyl-ACP + H+ + NADPH ⇌ 6-methyl-3-hydroxy-octanoyl-ACP + NADP+ in the cytosol. 6-methyl-3-oxo-octanoyl-ACPNADP+ oxidoreductase (EC 1.1.1.100), encoded by VFA_RS17400 or VFA_RS15725 or VFA_RS16575 or VFA_RS17565.
- 6-methyl-3-hydroxy-octanoyl-ACP → 6-methyl-trans-oct-2-enoyl-ACP + H2O in the cytosol. 6-methyl-3-hydroxy-octanoyl-ACP hydro-lyase (EC 4.2.1.59), no gene assigned.
- 6-methyl-trans-oct-2-enoyl-ACP + H+ + NADH → 6-methyl-octanoyl-ACP + NAD+ in the cytosol. 6-methyl-trans-oct-2-enoyl-ACPNAD+ oxidoreductase (A-specific) (EC 1.3.1.9), no gene assigned.
- 6-methyl-octanoyl-ACP + H+ + Malonyl-[acyl-carrier protein] → 8-methyl-3-oxo-decanoyl-ACP + acyl carrier protein + CO2 in the cytosol. 6-methyl-octanoyl-ACPmalonyl-[acyl-carrier-protein] C-acyltransferase (decarboxylating) (EC 2.3.1.41), encoded by VFA_RS10900 and VFA_RS04070.
- 8-methyl-3-oxo-decanoyl-ACP + H+ + NADPH ⇌ 8-methyl-3-hydroxy-decanoyl-ACP + NADP+ in the cytosol. 8-methyl-3-oxo-decanoyl-ACPNADP+ oxidoreductase (EC 1.1.1.100), encoded by VFA_RS17400 or VFA_RS16575 or VFA_RS15725 or VFA_RS17565.
- 8-methyl-3-hydroxy-decanoyl-ACP → 8-methyl-trans-dec-2-enoyl-ACP + H2O in the cytosol. 8-methyl-3-hydroxy-decanoyl-ACP hydro-lyase (EC 4.2.1.59), no gene assigned.
- 8-methyl-trans-dec-2-enoyl-ACP + H+ + NADH → 8-methyl-decanoyl-ACP + NAD+ in the cytosol. 8-methyl-trans-dec-2-enoyl-ACPNAD+ oxidoreductase (A-specific) (EC 1.3.1.9), no gene assigned.
- 8-methyl-decanoyl-ACP + H+ + Malonyl-[acyl-carrier protein] → 10-methyl-3-oxo-dodecanoyl-ACP + acyl carrier protein + CO2 in the cytosol. 8-methyl-decanoyl-ACPmalonyl-[acyl-carrier-protein] C-acyltransferase (decarboxylating) (EC 2.3.1.41), encoded by VFA_RS10900 and VFA_RS04070.
- 10-methyl-3-oxo-dodecanoyl-ACP + H+ + NADPH ⇌ 10-methyl-3-hydroxy-dodecanoyl-ACP + NADP+ in the cytosol. 10-methyl-3-oxo-dodecanoyl-ACPNADP+ oxidoreductase (EC 1.1.1.100), encoded by VFA_RS17565 or VFA_RS17400 or VFA_RS15725 or VFA_RS16575.
- 10-methyl-3-hydroxy-dodecanoyl-ACP → 10-methyl-trans-dodec-2-enoyl-ACP + H2O in the cytosol. 10-methyl-3-hydroxy-dodecanoyl-ACP hydro-lyase (EC 4.2.1.59), no gene assigned.
- 10-methyl-trans-dodec-2-enoyl-ACP + H+ + NADPH → 10-methyl-dodecanoyl-ACP + NADP+ in the cytosol. 10mtddec2eACP[c][e]:nad[c]P+ oxidoreductase (A-specific) (EC 1.3.1.10), no gene assigned.
- 10-methyl-dodecanoyl-ACP + H+ + Malonyl-[acyl-carrier protein] → 12-methyl-3-oxo-tetra-decanoyl-ACP + acyl carrier protein + CO2 in the cytosol. 10-methyl-dodecanoyl-ACPmalonyl-[acyl-carrier-protein] C-acyltransferase (decarboxylating) (EC 2.3.1.41), encoded by VFA_RS04070 and VFA_RS10900.
- 12-methyl-3-oxo-tetra-decanoyl-ACP + H+ + NADPH ⇌ 12-methyl-3-hydroxy-tetra-decanoyl-ACP + NADP+ in the cytosol. 12-methyl-3-oxo-tetra-decanoyl-ACPNADP+ oxidoreductase (EC 1.1.1.100), encoded by VFA_RS15725 or VFA_RS16575 or VFA_RS17400 or VFA_RS17565.
- 12-methyl-3-hydroxy-tetra-decanoyl-ACP → 12-methyl-trans-tetra-dec-2-enoyl-ACP + H2O in the cytosol. 12-methyl-3-hydroxy-tetra-decanoyl-ACP hydro-lyase (EC 4.2.1.59), no gene assigned.
- 12-methyl-trans-tetra-dec-2-enoyl-ACP + H+ + NADH → 12-methyl-tetra-decanoyl-ACP + NAD+ in the cytosol. 12-methyl-trans-tetra-dec-2-enoyl-ACPNAD+ oxidoreductase (A-specific) (EC 1.3.1.9), no gene assigned.
- 12-methyl-tetra-decanoyl-ACP + H+ + Malonyl-[acyl-carrier protein] → 14-methyl-3-oxo-hexa-decanoyl-ACP + acyl carrier protein + CO2 in the cytosol. 12-methyl-tetra-decanoyl-ACPmalonyl-[acyl-carrier-protein] C-acyltransferase (decarboxylating) (EC 2.3.1.41), encoded by VFA_RS04070 and VFA_RS10900.
- 14-methyl-3-oxo-hexa-decanoyl-ACP + H+ + NADPH ⇌ 14-methyl-3-hydroxy-hexa-decanoyl-ACP + NADP+ in the cytosol. 14-methyl-3-oxo-hexa-decanoyl-ACPNADP+ oxidoreductase (EC 1.1.1.100), encoded by VFA_RS17400 or VFA_RS15725 or VFA_RS16575 or VFA_RS17565.
- 14-methyl-3-hydroxy-hexa-decanoyl-ACP → 14-methyl-trans-hexa-dec-2-enoyl-ACP + H2O in the cytosol. 14-methyl-3-hydroxy-hexa-decanoyl-ACP hydro-lyase (EC 4.2.1.59), no gene assigned.
- 14-methyl-trans-hexa-dec-2-enoyl-ACP + H+ + NADPH → 14-methyl-hexa-decanoyl-ACP + NADP+ in the cytosol. 14mtpalm2eACP[c][e]:nad[c]P+ oxidoreductase (A-specific) (EC 1.3.1.10), no gene assigned.
- 4-methyl-pentanoyl-ACP + H+ + Malonyl-[acyl-carrier protein] → 6-methyl-3-oxo-heptanoyl-ACP + acyl carrier protein + CO2 in the cytosol. 4-methyl-pentanoyl-ACPmalonyl-[acyl-carrier-protein] C-acyltransferase (decarboxylating) (EC 2.3.1.41), encoded by VFA_RS10900 and VFA_RS04070.
- 6-methyl-3-oxo-heptanoyl-ACP + H+ + NADPH ⇌ 6-methyl-3-hydroxy-heptanoyl-ACP + NADP+ in the cytosol. 6-methyl-3-oxo-heptanoyl-ACPNADP+ oxidoreductase (EC 1.1.1.100), encoded by VFA_RS17565 or VFA_RS15725 or VFA_RS16575 or VFA_RS17400.
- Butyryl-ACP (n-C4:0ACP) + H+ + Malonyl-[acyl-carrier protein] → 3-Oxohexanoyl-[acyl-carrier protein] + acyl carrier protein + CO2 in the cytosol. 3-oxoacyl-[acyl-carrier-protein] synthase (n-C6:0) (EC 2.3.1.41), encoded by (VFA_RS10900 and VFA_RS04070) or VFA_RS03000 or FIU11_RS21250 [WP_004727670.1].
- 3-Oxohexanoyl-[acyl-carrier protein] + H+ + NADPH ⇌ (R)-3-Hydroxyhexanoyl-[acyl-carrier protein] + NADP+ in the cytosol. 3-oxoacyl-[acyl-carrier-protein] reductase (n-C6:0) (EC 1.1.1.100), encoded by VFA_RS17400 or VFA_RS16575 or VFA_RS15725 or VFA_RS17565.
- 6-methyl-heptanoyl-ACP + H+ + Malonyl-[acyl-carrier protein] → 8-methyl-3-oxo-nonanoyl-ACP + acyl carrier protein + CO2 in the cytosol. 6-methyl-heptanoyl-ACPmalonyl-[acyl-carrier-protein] C-acyltransferase (decarboxylating) (EC 2.3.1.41), encoded by VFA_RS04070 and VFA_RS10900.
- 8-methyl-3-oxo-nonanoyl-ACP + H+ + NADPH ⇌ 8-methyl-3-hydroxy-nonanoyl-ACP + NADP+ in the cytosol. 8-methyl-3-oxo-nonanoyl-ACPNADP+ oxidoreductase (EC 1.1.1.100), encoded by VFA_RS15725 or VFA_RS16575 or VFA_RS17400 or VFA_RS17565.
- H+ + Hexanoyl-ACP (n-C6:0ACP) + Malonyl-[acyl-carrier protein] → 3-Oxooctanoyl-[acyl-carrier protein] + acyl carrier protein + CO2 in the cytosol. 3-oxoacyl-[acyl-carrier-protein] synthase (n-C8:0) (EC 2.3.1.41), encoded by (VFA_RS04070 and VFA_RS10900) or VFA_RS03000 or FIU11_RS21250 [WP_004727670.1].
- 3-Oxooctanoyl-[acyl-carrier protein] + H+ + NADPH ⇌ (R)-3-Hydroxyoctanoyl-[acyl-carrier protein] + NADP+ in the cytosol. 3-oxoacyl-[acyl-carrier-protein] reductase (n-C8:0) (EC 1.1.1.100), encoded by VFA_RS17565 or VFA_RS15725 or VFA_RS16575 or VFA_RS17400.
- 8-methyl-nonanoyl-ACP + H+ + Malonyl-[acyl-carrier protein] → 10-methyl-3-oxo-undecanoyl-ACP + acyl carrier protein + CO2 in the cytosol. 8-methyl-nonanoyl-ACPmalonyl-[acyl-carrier-protein] C-acyltransferase (decarboxylating) (EC 2.3.1.41), encoded by VFA_RS10900 and VFA_RS04070.
- 10-methyl-3-oxo-undecanoyl-ACP + H+ + NADPH ⇌ 10-methyl-3-hydroxy-undecanoyl-ACP + NADP+ in the cytosol. 10-methyl-3-oxo-undecanoyl-ACPNADP+ oxidoreductase (EC 1.1.1.100), encoded by VFA_RS17565 or VFA_RS15725 or VFA_RS16575 or VFA_RS17400.
- FAD + Hexanoyl-CoA (n-C6:0CoA) → FADH2 + trans-Hex-2-enoyl-CoA in the cytosol. acyl-CoA dehydrogeanse (hexanoyl-CoA), irreversible, encoded by VFA_RS08760.
- 2-Methylprop-2-enoyl-CoA + H2O → (S)-3-Hydroxyisobutyryl-CoA in the cytosol. 3-hydroxyacyl-CoA dehydratase (3-hydroxyisobutyryl-CoA) (EC 4.2.1.17), encoded by (VFA_RS15700 or VFA_RS15705) or (VFA_RS20145 or WP_004727843.1 or VFA_RS09860 or FIU11_RS22110 [WP_038151952.1]).
- 2-methylcrotonoyl-CoA(4-) + H2O ⇌ (2S,3S)-3-hydroxy-2-methylbutanoyl-CoA(4-) in the cytosol. 2-Methylprop-2-enoyl-CoA (2-Methylbut-2-enoyl-CoA) (EC 4.2.1.17), encoded by (VFA_RS09860 or FIU11_RS22110 [WP_038151952.1] or VFA_RS20145 or WP_004727843.1) or (VFA_RS15705 or VFA_RS15700).
- (2S,3S)-3-hydroxy-2-methylbutanoyl-CoA(4-) + NAD+ ⇌ 2-methylacetoacetyl-CoA(4-) + H+ + NADH in the cytosol. 3-hydroxyacyl-CoA dehydrogenase (2-Methylacetoacetyl-CoA) (EC 1.1.1.35), encoded by ((VFA_RS15705 or VFA_RS15700) and (VFA_RS20145 or VFA_RS09860)) or (VFA_RS20145 or VFA_RS09860).
- ATP + CoA + tetradecanoate (n-C14:0) → AMP + Diphosphate + Tetradecanoyl-CoA (n-C14:0CoA) in the cytosol. Fatty-Acid- Coenzyme A Ligase (Tetradecanoate) (EC 6.2.1.3), encoded by VFA_RS11970 or VFA_RS22515 or FIU11_RS00520 [WP_004729190.1] or FIU11_RS23680 [WP_004727091.1] or VFA_RS09705 or VFA_RS21505 or fadD [WP_004726584.1] or FIU11_RS18350 [WP_004727092.1].
- FAD + Tetradecanoyl-CoA (n-C14:0CoA) ⇌ FADH2 + trans-Tetradec-2-enoyl-CoA in the cytosol. acyl-CoA dehydrogenase (tetradecanoyl-CoA) (EC 1.3.3.6, 1.3.8.7, 1.3.8.8), encoded by VFA_RS08760.
- H+ + NADH + trans-Tetradec-2-enoyl-CoA → NAD+ + Tetradecanoyl-CoA (n-C14:0CoA) in the cytosol. acyl-CoA dehydrogenase (tetradecanoyl-CoA), reversed (EC 1.3.8.7, 1.3.8.8), encoded by VFA_RS08840.
- (S)-3-Hydroxytetradecanoyl-CoA ⇌ H2O + trans-Tetradec-2-enoyl-CoA in the cytosol. 3-hydroxyacyl-CoA dehydratase (3-hydroxytetradecanoyl-CoA) (EC 4.2.1.17), encoded by FIU11_RS22110 [WP_038151952.1] or VFA_RS09860 or WP_004727843.1 or VFA_RS20145.
- ATP + CoA + Hexadecanoate (n-C16:0) → AMP + Palmitoyl-CoA (n-C16:0CoA) + Diphosphate in the cytosol. C160 Fatty Acid Activation (EC 6.2.1.3), encoded by FIU11_RS18350 [WP_004727092.1] or fadD [WP_004726584.1] or VFA_RS21505 or VFA_RS09705 or FIU11_RS23680 [WP_004727091.1] or FIU11_RS00520 [WP_004729190.1] or VFA_RS22515 or VFA_RS11970.
- FAD + Palmitoyl-CoA (n-C16:0CoA) ⇌ FADH2 + trans-Hexadec-2-enoyl-CoA in the cytosol. acyl-CoA dehydrogenase (hexadecanoyl-CoA) (EC 1.3.3.6, 1.3.8.7, 1.3.8.8), encoded by VFA_RS08760.
- H+ + trans-Hexadec-2-enoyl-CoA + NADH → NAD+ + Palmitoyl-CoA (n-C16:0CoA) in the cytosol. acyl-CoA dehydrogenase (hexadecanoyl-CoA), irreversible (EC 1.3.8.7, 1.3.8.8), encoded by VFA_RS08840.
- (S)-3-Hydroxyhexadecanoyl-CoA ⇌ H2O + trans-Hexadec-2-enoyl-CoA in the cytosol. 3-hydroxyacyl-CoA dehydratase (3-hydroxyhexadecanoyl-CoA) (EC 4.2.1.17), encoded by FIU11_RS22110 [WP_038151952.1] or VFA_RS09860 or VFA_RS20145 or WP_004727843.1.
- ATP + CoA + Hexadecenoate (n-C16:1) ⇌ AMP + Hexadecenoyl-CoA (n-C16:1CoA) + Diphosphate in the cytosol. Fatty-Acid- Coenzyme A Ligase (Hexadecenoate), encoded by VFA_RS09705 or VFA_RS21505 or fadD [WP_004726584.1] or FIU11_RS18350 [WP_004727092.1] or VFA_RS11970 or VFA_RS22515 or FIU11_RS00520 [WP_004729190.1] or FIU11_RS23680 [WP_004727091.1].
- ATP + CoA + octadecanoate (n-C18:0) → AMP + Diphosphate + Stearoyl-CoA (n-C18:0CoA) in the cytosol. C180 Fatty Acid Activation (EC 6.2.1.3), encoded by VFA_RS09705 or VFA_RS21505 or fadD [WP_004726584.1] or FIU11_RS18350 [WP_004727092.1] or VFA_RS11970 or VFA_RS22515 or FIU11_RS00520 [WP_004729190.1] or FIU11_RS23680 [WP_004727091.1].
- ATP + CoA + octadecenoate (n-C18:1) → AMP + Octadecenoyl-CoA (n-C18:1CoA) + Diphosphate in the cytosol. C181 Fatty Acid Activation (EC 6.2.1.3), encoded by VFA_RS11970 or FIU11_RS00520 [WP_004729190.1] or FIU11_RS23680 [WP_004727091.1] or VFA_RS22515 or VFA_RS21505 or VFA_RS09705 or FIU11_RS18350 [WP_004727092.1] or fadD [WP_004726584.1].
- ATP + CoA + Fatty acid (Anteiso-C15:0) ⇌ fa4coa,Anteiso-C15:0 CoA Anteisopentadecanoyl-CoA + AMP + Diphosphate in the cytosol. fatty-acid--CoA ligase (ANTEISO15) (EC 6.2.1.3), encoded by VFA_RS11970 or VFA_RS22515 or FIU11_RS00520 [WP_004729190.1] or FIU11_RS23680 [WP_004727091.1] or VFA_RS09705 or VFA_RS21505 or fadD [WP_004726584.1] or FIU11_RS18350 [WP_004727092.1].
- ATP + CoA + Fatty acid (Anteiso-C17:0) ⇌ fa12coa,Anteiso-C17:0 CoA Anteisoheptadecanoyl-CoA + AMP + Diphosphate in the cytosol. fatty-acid--CoA ligase (ANTEISO17) (EC 6.2.1.3), encoded by VFA_RS09705 or VFA_RS21505 or fadD [WP_004726584.1] or FIU11_RS18350 [WP_004727092.1] or VFA_RS11970 or VFA_RS22515 or FIU11_RS23680 [WP_004727091.1] or FIU11_RS00520 [WP_004729190.1].
- ATP + CoA + Fatty acid (Iso-C14:0) ⇌ AMP + fa1coa,Iso-C14:0 CoA Isotetradecanoyl-CoA + Diphosphate in the cytosol. fatty-acid--CoA ligase (ISO14) (EC 6.2.1.3), encoded by VFA_RS09705 or VFA_RS21505 or fadD [WP_004726584.1] or FIU11_RS18350 [WP_004727092.1] or VFA_RS11970 or VFA_RS22515 or FIU11_RS23680 [WP_004727091.1] or FIU11_RS00520 [WP_004729190.1].
- ATP + CoA + Fatty acid (Iso-C15:0) ⇌ AMP + fa3coa,Iso-C15:0 CoA Isopentadecanoyl-CoA + Diphosphate in the cytosol. fatty-acid--CoA ligase (ISO15) (EC 6.2.1.3), encoded by VFA_RS09705 or VFA_RS21505 or fadD [WP_004726584.1] or FIU11_RS18350 [WP_004727092.1] or VFA_RS11970 or VFA_RS22515 or FIU11_RS23680 [WP_004727091.1] or FIU11_RS00520 [WP_004729190.1].
- ATP + CoA + Fatty acid (iso-C16:0) ⇌ AMP + fa6coa,Iso-C16:0 CoA Isohexadecanoyl-CoA + Diphosphate in the cytosol. fatty-acid--CoA ligase (ISO16) (EC 6.2.1.3), encoded by fadD [WP_004726584.1] or FIU11_RS18350 [WP_004727092.1] or VFA_RS09705 or VFA_RS21505 or VFA_RS22515 or FIU11_RS23680 [WP_004727091.1] or FIU11_RS00520 [WP_004729190.1] or VFA_RS11970.
- ATP + CoA + Fatty acid (Iso-C17:0) ⇌ AMP + fa11coa, Iso-C17:0 CoA Isoheptadecanoyl-CoA + Diphosphate in the cytosol. fatty-acid--CoA ligase (ISO17) (EC 6.2.1.3), encoded by FIU11_RS18350 [WP_004727092.1] or fadD [WP_004726584.1] or VFA_RS21505 or VFA_RS09705 or FIU11_RS23680 [WP_004727091.1] or FIU11_RS00520 [WP_004729190.1] or VFA_RS22515 or VFA_RS11970.
- Acetoacetyl-CoA + H+ + NADH ⇌ (S)-3-hydroxybutanoyl-CoA(4-) + NAD+ in the cytosol. 3-hydroxyacyl-CoA dehydrogenase (acetoacetyl-CoA) (EC 1.1.1.35), encoded by ((VFA_RS20145 or VFA_RS09860) and (VFA_RS15705 or VFA_RS15700)) or (VFA_RS20145 or VFA_RS09860).
- (S)-3-hydroxybutanoyl-CoA(4-) ⇌ crotonoyl-CoA(4-) + H2O in the cytosol. 3-hydroxyacyl-CoA dehydratase (3-hydroxybutanoyl-CoA) (EC 4.2.1.17), encoded by FIU11_RS22110 [WP_038151952.1] or VFA_RS09860 or VFA_RS20145 or WP_004727843.1.
- 3-Oxohexanoyl-CoA + H+ + NADH ⇌ (S)-3-Hydroxyhexanoyl-CoA + NAD+ in the cytosol. 3-hydroxyacyl-CoA dehydrogenase (3-oxohexanoyl-CoA) (EC 1.1.1.35), encoded by ((VFA_RS15705 or VFA_RS15700) and (VFA_RS09860 or VFA_RS20145)) or (VFA_RS09860 or VFA_RS20145).
- 3-Oxooctanoyl-CoA + H+ + NADH ⇌ (S)-3-Hydroxyoctanoyl-CoA + NAD+ in the cytosol. 3-hydroxyacyl-CoA dehydrogenase (3-oxooctanoyl-CoA) (EC 1.1.1.35), encoded by ((VFA_RS20145 or VFA_RS09860) and (VFA_RS15700 or VFA_RS15705)) or (VFA_RS20145 or VFA_RS09860).
- (S)-3-Hydroxyoctanoyl-CoA ⇌ H2O + trans-Oct-2-enoyl-CoA in the cytosol. 3-hydroxyacyl-CoA dehydratase (3-hydroxyoctanoyl-CoA) (EC 4.2.1.17), encoded by VFA_RS20145 or WP_004727843.1 or FIU11_RS22110 [WP_038151952.1] or VFA_RS09860.
- FAD + Octanoyl-CoA (n-C8:0CoA) ⇌ FADH2 + trans-Oct-2-enoyl-CoA in the cytosol. acyl-CoA dehydrogenase (octanoyl-CoA) (EC 1.3.3.6, 1.3.8.7, 1.3.8.8), encoded by VFA_RS08760.
- H+ + NADH + trans-Oct-2-enoyl-CoA → NAD+ + Octanoyl-CoA (n-C8:0CoA) in the cytosol. acyl-CoA dehydrogenase (octanoyl-CoA), reversed (EC 1.3.8.7, 1.3.8.8), encoded by VFA_RS08840.
- 3-Oxodecanoyl-CoA + H+ + NADH ⇌ (S)-3-Hydroxydecanoyl-CoA + NAD+ in the cytosol. 3-hydroxyacyl-CoA dehydrogenase (3-oxodecanoyl-CoA) (EC 1.1.1.35), encoded by ((VFA_RS15705 or VFA_RS15700) and (VFA_RS09860 or VFA_RS20145)) or (VFA_RS09860 or VFA_RS20145).
- (S)-3-Hydroxydecanoyl-CoA ⇌ trans-Dec-2-enoyl-CoA + H2O in the cytosol. 3-hydroxyacyl-CoA dehydratase (3-hydroxydecanoyl-CoA) (EC 4.2.1.17), encoded by WP_004727843.1 or VFA_RS20145 or VFA_RS09860 or FIU11_RS22110 [WP_038151952.1].
- Decanoyl-CoA (n-C10:0CoA) + FAD ⇌ trans-Dec-2-enoyl-CoA + FADH2 in the cytosol. acyl-CoA dehydrogenase (decanoyl-CoA) (EC 1.3.99.3), encoded by VFA_RS08760.
- trans-Dec-2-enoyl-CoA + H+ + NADH → Decanoyl-CoA (n-C10:0CoA) + NAD+ in the cytosol. acyl-CoA dehydrogenase (decanoyl-CoA), reversed (EC 1.3.8.7, 1.3.8.8), encoded by VFA_RS08840.
- 3-Oxododecanoyl-CoA + H+ + NADH ⇌ (S)-3-Hydroxydodecanoyl-CoA + NAD+ in the cytosol. 3-hydroxyacyl-CoA dehydrogenase (3-oxododecanoyl-CoA) (EC 1.1.1.35), encoded by ((VFA_RS09860 or VFA_RS20145) and (VFA_RS15705 or VFA_RS15700)) or (VFA_RS20145 or VFA_RS09860).
- 3-Oxotetradecanoyl-CoA + H+ + NADH ⇌ (S)-3-Hydroxytetradecanoyl-CoA + NAD+ in the cytosol. 3-hydroxyacyl-CoA dehydrogenase (3-oxotetradecanoyl-CoA) (EC 1.1.1.35), encoded by ((VFA_RS20145 or VFA_RS09860) and (VFA_RS15705 or VFA_RS15700)) or (VFA_RS20145 or VFA_RS09860).
- 3-oxopalmitoyl-CoA(4-) + H+ + NADH ⇌ (S)-3-Hydroxyhexadecanoyl-CoA + NAD+ in the cytosol. 3-hydroxyacyl-CoA dehydrogenase (3-oxohexadecanoyl-CoA) (EC 1.1.1.35), encoded by ((VFA_RS20145 or VFA_RS09860) and (VFA_RS15705 or VFA_RS15700)) or (VFA_RS09860 or VFA_RS20145).
- (3S)-3-Hydroxyadipyl-CoA + NAD+ → H+ + NADH + 3-Oxoadipyl-CoA in the cytosol. 3-hydroxyadipyl-CoA dehydrogenase (NADH) (EC 1.1.1.35), encoded by ((VFA_RS15700 or VFA_RS15705) and (VFA_RS20145 or VFA_RS09860)) or (VFA_RS20145 or VFA_RS09860).
- Acetyl-ACP + H+ + Malonyl-[acyl-carrier protein] → acyl carrier protein + Acetoacetyl-ACP + CO2 in the cytosol. beta-ketoacyl-ACP synthase (EC 2.3.1.41), encoded by (VFA_RS10900 and VFA_RS04070) or VFA_RS03000 or FIU11_RS21250 [WP_004727670.1].
- Acetoacetyl-ACP + H+ + NADPH ⇌ (3R)-3-Hydroxyacyl-[acyl-carrier protein] + NADP+ in the cytosol. 3-oxoacyl-[acyl-carrier-protein] reductase (n-C4:0) (EC 1.1.1.100), encoded by VFA_RS17565 or VFA_RS17400 or VFA_RS16575 or VFA_RS15725.
- arachidyl coenzyme A + H2O ⇌ arachidate + CoA + H+ in the cytosol. Palmitoyl Coenzyme A Hydrolase, encoded by FIU11_RS12195 [WP_004725244.1].
- docosanoylcoa + H2O ⇌ CoA + Behenic acid + H+ in the cytosol. Palmitoyl Coenzyme A Hydrolase, encoded by fghA [WP_004729248.1] or VFA_RS21655.
- H2O + tetracosanoyl-CoA (n-C24:0CoA) ⇌ CoA + H+ + lignocerate in the cytosol. Palmitoyl Coenzyme A Hydrolase (EC 3.1.2.2), encoded by fghA [WP_004729248.1] or VFA_RS21655.
- H2O + nervonyl coenzyme A ⇌ CoA + H+ + nervonate in the cytosol. RE3237, encoded by VFA_RS21655 or fghA [WP_004729248.1].
- 11-cis-eicosenoyl-CoA + H2O ⇌ Eicosenoic acid + CoA + H+ in the cytosol. RE3238, encoded by VFA_RS21655 or fghA [WP_004729248.1].
- cis-13-docosenoyl-CoA + H2O ⇌ CoA + docosenoic acid (C22:1) + H+ in the cytosol. RE3239, encoded by fghA [WP_004729248.1] or VFA_RS21655.

Genes: VFA_RS17565, VFA_RS17400, VFA_RS15725, VFA_RS16575, VFA_RS10900, VFA_RS04070, VFA_RS03000, FIU11_RS21250, VFA_RS08760, VFA_RS08840, FIU11_RS22110, VFA_RS09860, VFA_RS20145, WP_004727843.1, VFA_RS15700, VFA_RS15705, VFA_RS11970, VFA_RS22515, FIU11_RS00520, FIU11_RS23680, VFA_RS09705, VFA_RS21505, fadD, FIU11_RS18350, FIU11_RS12195, fghA, VFA_RS21655